One subsystem of EMBL GEMs Nitrosococcus oceani ATCC 19707, a genome-scale metabolic model of Nitrosococcus oceani ATCC 19707: 3 reactions and 1 gene.
The model file names no subsystems; reactions are grouped by the subsystem or pathway that their identifiers have in BiGG, VMH, KEGG or MetaCyc, so a group may be only a fragment of its pathway.

1. Benzoylsuccinyl-CoA thiolase
   CoA + 4 H+ + O-Succinylbenzoyl-CoA ⇌ Succinyl-CoA + Benzoyl-CoA  (cytosol)

2. Succinyl:benzoate CoA transferase
   4 H+ + Succinyl-CoA + Benzoate ⇌ Succinate + Benzoyl-CoA  (cytosol)
   Genes: WP_011330744.1

3. Succinyl:4-hydroxybenzoate CoA transferase
   4-Hydroxybenzoate + Succinyl-CoA ⇌ Succinate + 4 hydroxybenoyl CoA  (cytosol)
   Genes: WP_011330744.1

Subsystem: Aromatic Compound degradation